# Cell cycle organisation > cytokinesis > endoplasmic reticulum (ER) reorganisation > regulatory E3 ubiquitin protein ligase (LUNAPARK)

Organism: Olea europaea
Source: MapMan bin assignment (PLAZA 5.0)

Genes assigned to this bin (4):
Oeu014728.1, Oeu061897.1, Oeu000724.1, Oeu000723.1

Identifier: 13.4.5.3
Parent bin: Cell cycle organisation > cytokinesis > endoplasmic reticulum (ER) reorganisation
